One subsystem of AGORA2 Veillonella magna DSM 19857, a genome-scale metabolic model of Veillonella magna DSM 19857, version 2.01: 4 reactions and 4 genes.

1. Adenine Phosphoribosyltransferase, EC 2.4.2.7, 2.4.2.8
   Adenine + 5-Phospho-alpha-D-ribose 1-diphosphate -> AMP + Diphosphate  (cytosol)
   Genes: G344_RS0110125

2. Guanine Phosphoribosyltransferase, EC 2.4.2.22, 2.4.2.7, 2.4.2.8
   Guanine + 5-Phospho-alpha-D-ribose 1-diphosphate -> GMP + Diphosphate  (cytosol)
   Genes: G344_RS0103590

3. Hypoxanthine Phosphoribosyltransferase (Hypoxanthine), EC 2.4.2.8
   Hypoxanthine + 5-Phospho-alpha-D-ribose 1-diphosphate -> IMP + Diphosphate  (cytosol)
   Genes: G344_RS0103590

4. uracil phosphoribosyltransferase, EC 2.4.2.9
   5-Phospho-alpha-D-ribose 1-diphosphate + uracil -> Diphosphate + UMP  (cytosol)
   Genes: (G344_RS0102250 or G344_RS0108225) and G344_RS0102250

Subsystem: Nucleotide salvage pathway